A KEGG organism pathway
Organism: Streptomyces microflavus (Prokaryotes > Bacteria > Actinomycetota > Streptomyces)
Derived from the reference map by orthology, which does not show that the pathway is active here.

## Reactions
L-Methionine => S-Adenosyl-L-methionine. Orthophosphate + Diphosphate + S-Adenosyl-L-methionine <=> ATP + L-Methionine + H2O (R00177, EC 2.5.1.6). Catalysed by S-adenosylmethionine synthetase: SFUL_985, SFUL_5939.
cis-beta-D-Glucosyl-2-hydroxycinnamate => cis-2-Hydroxycinnamate. cis-beta-D-Glucosyl-2-hydroxycinnamate + H2O <=> cis-2-Hydroxycinnamate + D-Glucose (R04998, EC 3.2.1.21). Catalysed by beta-glucosidase: SFUL_102, SFUL_5395, SFUL_4202, SFUL_1977; beta-glucosidase: SFUL_5394, SFUL_2392, SFUL_4903, SFUL_4112, SFUL_6685, SFUL_6040.

This pathway is Biosynthesis of various plant secondary metabolites - Streptomyces microflavus.
KEGG pathway sfi00999
Class: Metabolism > Biosynthesis of other secondary metabolites
